# Glycine, serine and threonine metabolism - Zonotrichia leucophrys gambelii (white-crowned sparrow)
KEGG pathway zle00260
Organism: Zonotrichia leucophrys gambelii (white-crowned sparrow) (Eukaryotes > Animals > Birds > Passeriformes)
Derived from the reference map by orthology, which does not show that the pathway is active here.
Only part of this genome's gene assignments is listed here.
Class: Metabolism > Amino acid metabolism

Serine is derived from 3-phospho-D-glycerate, an intermediate of glycolysis, and glycine is derived from serine. Threonine is an essential amino acid, which animals cannot synthesize. In bacteria and plants, threonine is derived from aspartate.

## Serine biosynthesis, glycerate-3P => serine (module M00020, complete in this genome)
(1) 3-Phospho-D-glycerate <=> 3-Phosphonooxypyruvate. 3-Phospho-D-glycerate + NAD+ <=> 3-Phosphonooxypyruvate + NADH + H+ (R01513, EC 1.1.1.95). Catalysed by D-3-phosphoglycerate dehydrogenase / 2-oxoglutarate reductase: PHGDH (135451067).
(2) 3-Phosphonooxypyruvate <=> O-Phospho-L-serine. O-Phospho-L-serine + 2-Oxoglutarate <=> 3-Phosphonooxypyruvate + L-Glutamate (R04173, EC 2.6.1.52). Catalysed by phosphoserine aminotransferase: PSAT1 (135459522).
(3) O-Phospho-L-serine => L-Serine. O-Phospho-L-serine + H2O <=> L-Serine + Orthophosphate (R00582, EC 3.1.3.3). Catalysed by phosphoserine phosphatase: PSPH (135455731).

## Betaine biosynthesis, choline => betaine (module M00555, complete in this genome)
(1) Choline => Betaine aldehyde. Choline + Acceptor <=> Betaine aldehyde + Reduced acceptor (R01025, EC 1.1.99.1). Catalysed by choline dehydrogenase: CHDH (135453204).
(2) Betaine aldehyde => Betaine. Betaine aldehyde + NAD+ + H2O <=> Betaine + NADH + 2 H+ (R02565, EC 1.2.1.8). Catalysed by aldehyde dehydrogenase family 7 member A1: ALDH7A1 (135459758). Alternatively: Betaine aldehyde + NADP+ + H2O <=> Betaine + NADPH + 2 H+ (R02566, EC 1.2.1.8). Catalysed by aldehyde dehydrogenase family 7 member A1: ALDH7A1.

## Glycine cleavage system (module M00621, complete in this genome)
(1) Glycine + Lipoylprotein <=> [Protein]-S8-aminomethyldihydrolipoyllysine + CO2 (R03425, EC 1.4.4.2). Catalysed by glycine cleavage system P protein (glycine dehydrogenase): GLDC (135459463).
(2) [Protein]-S8-aminomethyldihydrolipoyllysine + Tetrahydrofolate <=> Dihydrolipoylprotein + 5,10-Methylenetetrahydrofolate + Ammonia (R04125, EC 2.1.2.10). Catalysed by glycine cleavage system T protein (aminomethyltransferase): AMT (135453307).
(3) Dihydrolipoylprotein => Lipoylprotein. Dihydrolipoylprotein + NAD+ <=> Lipoylprotein + NADH + H+ (R03815, EC 1.8.1.4). Catalysed by dihydrolipoyl dehydrogenase: DLD (135442714).
(4) From the substrate of step 2: Glycine + Tetrahydrofolate => Ammonia + 5,10-Methylenetetrahydrofolate. Glycine + Tetrahydrofolate + NAD+ <=> 5,10-Methylenetetrahydrofolate + Ammonia + CO2 + NADH + H+ (R01221, EC 1.4.1.27). Catalysed by glycine cleavage system P protein (glycine dehydrogenase): GLDC; dihydrolipoyl dehydrogenase: DLD; glycine cleavage system T protein (aminomethyltransferase): AMT; glycine cleavage system H protein: GCSH (135452704).

## Betaine metabolism, animals, betaine => glycine (module M00974, complete in this genome)
(1) Betaine => N,N-Dimethylglycine. Betaine + L-Homocysteine <=> N,N-Dimethylglycine + L-Methionine (R02821, EC 2.1.1.5). Catalysed by betaine-homocysteine S-methyltransferase: 135459727.
(2) N,N-Dimethylglycine => Sarcosine. N,N-Dimethylglycine + Tetrahydrofolate + Electron-transferring flavoprotein <=> Sarcosine + 5,10-Methylenetetrahydrofolate + Reduced electron-transferring flavoprotein (R01565, EC 1.5.8.4). Catalysed by dimethylglycine dehydrogenase: DMGDH (135459725).
(3) Sarcosine => Glycine. Sarcosine + Tetrahydrofolate + Electron-transferring flavoprotein <=> Glycine + 5,10-Methylenetetrahydrofolate + Reduced electron-transferring flavoprotein (R00611, EC 1.5.8.3). Catalysed by sarcosine dehydrogenase: SARDH (135454925).

## Cysteine biosynthesis, homocysteine + serine => cysteine (module M00338, complete in this genome)
(1) L-Serine + L-Homocysteine => L-Cystathionine. L-Serine + L-Homocysteine <=> L-Cystathionine + H2O (R01290, EC 4.2.1.22). Catalysed by cystathionine beta-synthase: 135444381.
(2) L-Cystathionine <=> L-Cysteine. L-Cystathionine + H2O <=> L-Cysteine + Ammonia + 2-Oxobutanoate (R01001, EC 4.4.1.1). Catalysed by cystathionine gamma-lyase: 135450901, 135451161.

## Creatine pathway (module M00047, complete in this genome)
(1) L-Arginine => Guanidinoacetate. L-Arginine + Glycine <=> L-Ornithine + Guanidinoacetate (R00565, EC 2.1.4.1). Catalysed by glycine amidinotransferase: GATM (135452399).
(2) Guanidinoacetate => Creatine. S-Adenosyl-L-methionine + Guanidinoacetate <=> S-Adenosyl-L-homocysteine + Creatine (R01883, EC 2.1.1.2). Catalysed by guanidinoacetate N-methyltransferase: GAMT (135458937).
(3) Creatine => Phosphocreatine. ATP + Creatine <=> ADP + Phosphocreatine (R01881, EC 2.7.3.2). Catalysed by creatine kinase M-type: 135442084.
(4) Phosphocreatine => Creatinine. Phosphocreatine <=> Creatinine + Orthophosphate (R07420). Non-enzymatic.

## Betaine degradation, bacteria, betaine => pyruvate (module M00975, partly present)
(1) Betaine => N,N-Dimethylglycine. Reaction R13016.
(2) N,N-Dimethylglycine => Sarcosine. Reaction R01565 (DMGDH), as in step 2 of module M00974.
(3) Sarcosine => Glycine. Sarcosine + H2O + Oxygen <=> Glycine + Formaldehyde + Hydrogen peroxide (R00610, EC 1.5.3.1). Catalysed by sarcosine oxidase / L-pipecolate oxidase: PIPOX (135455851).
(4) Glycine <=> L-Serine. 5,10-Methylenetetrahydrofolate + Glycine + H2O <=> Tetrahydrofolate + L-Serine (R00945, EC 2.1.2.1). Catalysed by glycine hydroxymethyltransferase: SHMT1 (135454344), SHMT2 (135459101).
(5) L-Serine => Pyruvate. L-Serine <=> Pyruvate + Ammonia (R00220, EC 4.3.1.17, 4.3.1.19). Catalysed by threonine dehydratase: 135449980; L-serine/L-threonine ammonia-lyase: SDSL (135454641).

## Further reactions
- L-Threonine <=> Glycine. L-Threonine <=> Glycine + Acetaldehyde (R00751, EC 4.1.2.48). Catalysed by threonine aldolase: 135455449.
- Glycine => Glyoxylate. Glycine + H2O + Oxygen <=> Glyoxylate + Ammonia + Hydrogen peroxide (R00366, EC 1.4.3.3). Catalysed by D-amino-acid oxidase: DAO (135454407).
- Glycine <=> Sarcosine. S-Adenosyl-L-methionine + Glycine <=> S-Adenosyl-L-homocysteine + Sarcosine (R00367, EC 2.1.1.20). Catalysed by glycine N-methyltransferase: GNMT (135446102).
- Glycine <=> L-2-Amino-3-oxobutanoic acid. Acetyl-CoA + Glycine <=> CoA + L-2-Amino-3-oxobutanoic acid (R00371, EC 2.3.1.29). Catalysed by glycine C-acetyltransferase: GCAT (135442539).
- Aminoacetone => Methylglyoxal. Aminoacetone + H2O + Oxygen <=> Methylglyoxal + Ammonia + Hydrogen peroxide (R02529, EC 1.4.3.21). Catalysed by primary-amine oxidase: 135458539, AOC3 (135458540).
- Glycine <=> Glyoxylate. Glycine + 2-Oxoglutarate <=> Glyoxylate + L-Glutamate (R00372, EC 2.6.1.44). Catalysed by alanine-glyoxylate transaminase / (R)-3-amino-2-methylpropionate-pyruvate transaminase: AGXT2 (135459808); alanine-glyoxylate transaminase / serine-glyoxylate transaminase / serine-pyruvate transaminase: AGXT (135451978).
- Glycine => 5-Aminolevulinate. Succinyl-CoA + Glycine <=> 5-Aminolevulinate + CoA + CO2 (R00830, EC 2.3.1.37). Catalysed by 5-aminolevulinate synthase: ALAS1 (135453281), 135460809.
- Glycine <=> L-Allothreonine. L-Allothreonine <=> Glycine + Acetaldehyde (R06171, EC 4.1.2.48). Catalysed by threonine aldolase: 135455449.
- L-Threonine => 2-Oxobutanoate. L-Threonine <=> 2-Oxobutanoate + Ammonia (R00996, EC 4.3.1.19). Catalysed by threonine dehydratase: 135449980; L-serine/L-threonine ammonia-lyase: SDSL.
- L-Threonine => L-2-Amino-3-oxobutanoic acid. L-Threonine + NAD+ <=> L-2-Amino-3-oxobutanoic acid + NADH + H+ (R01465, EC 1.1.1.103). Catalysed by threonine 3-dehydrogenase: 135446244.
- L-Serine <=> Hydroxypyruvate. L-Serine + Pyruvate <=> Hydroxypyruvate + L-Alanine (R00585, EC 2.6.1.51). Catalysed by alanine-glyoxylate transaminase / serine-glyoxylate transaminase / serine-pyruvate transaminase: AGXT.
- L-Serine <=> Glycine. L-Serine + Glyoxylate <=> Hydroxypyruvate + Glycine (R00588, EC 2.6.1.45). Catalysed by alanine-glyoxylate transaminase / serine-glyoxylate transaminase / serine-pyruvate transaminase: AGXT.
- L-Serine <=> D-Serine (R00589, EC 5.1.1.18). Catalysed by serine racemase: SRR (135455876).
- D-Serine <=> Pyruvate. D-Serine <=> Pyruvate + Ammonia (R00221, EC 4.3.1.18). Catalysed by D-serine ammonia-lyase: 135442990.
- L-Serine => L-Cysteine. L-Serine + Hydrogen sulfide <=> L-Cysteine + H2O (R00891, EC 4.2.1.22). Catalysed by cystathionine beta-synthase: 135444381.
- D-Glycerate <=> Hydroxypyruvate. D-Glycerate + NAD+ <=> Hydroxypyruvate + NADH + H+ (R01388, EC 1.1.1.81). Catalysed by glyoxylate/hydroxypyruvate reductase: GRHPR (135459504).
- D-Glycerate <=> Hydroxypyruvate. D-Glycerate + NADP+ <=> Hydroxypyruvate + NADPH + H+ (R01392, EC 1.1.1.79, 1.1.1.81). Catalysed by glyoxylate/hydroxypyruvate reductase: GRHPR.
- D-Glycerate => 2-Phospho-D-glycerate. D-Glycerate + ATP <=> 2-Phospho-D-glycerate + ADP (R08572, EC 2.7.1.165). Catalysed by glycerate 2-kinase: GLYCTK (135453261).
- 2-Phospho-D-glycerate <=> 3-Phospho-D-glycerate (R01518, EC 5.4.2.11). Catalysed by 2,3-bisphosphoglycerate-dependent phosphoglycerate mutase: PGAM1 (135449952); bisphosphoglycerate/phosphoglycerate mutase: BPGM (135459378).

## Modules complete in this genome
- Serine biosynthesis, glycerate-3P => serine (M00020)
- Cysteine biosynthesis, homocysteine + serine => cysteine (M00338)
- Creatine pathway (M00047)
- Betaine biosynthesis, choline => betaine (M00555)
- Glycine cleavage system (M00621)
- Betaine metabolism, animals, betaine => glycine (M00974)
